Set: KEGG_VIOLAXANTHIN_DE-EPOXIDASE
Species: Populus trichocarpa
Database: PlantGSEA
Description: violaxanthin de-epoxidase

Genes (1):
Potri.013G053100
